Organism: Aspergillus piperis CBS 112811. Proteins placed by automatic annotation (unreviewed entries).

Other members. Genes: BO85DRAFT_467571 (A0A8G1R4H2)

Pathway: (S)-3-hydroxy-3-methylglutaryl-CoA degradation (metabolic intermediate metabolism) in Aspergillus piperis CBS 112811.
